Human cytomegalovirus infection - Neophocaena asiaeorientalis asiaeorientalis (Yangtze finless porpoise)
KEGG pathway nasi05163
Organism: Neophocaena asiaeorientalis asiaeorientalis (Yangtze finless porpoise) (Eukaryotes > Animals > Mammals > Artiodactyla)
Projected from a reference pathway through KEGG orthologs, so not all of it need apply to this organism.
Class: Human Diseases > Infectious disease: viral

Interactions and regulation (reference wiring, genes placed by orthology)
PDGFRA activates PIK3CD group (PIK3CD, PIK3CB, PIK3CA, PIK3R3, PIK3R1, PIK3R2) and GRB2.
GRB2 activates SOS2/SOS1.
SOS2/SOS1 activates HRAS/KRAS/NRAS.
HRAS/KRAS/NRAS activates RAF1.
RAF1 activates MAP2K1/MAP2K2 by phosphorylation.
MAP2K1/MAP2K2 activates MAPK3/MAPK1 by phosphorylation.
MAPK3/MAPK1 activates ELK1 and SP1.
PIK3CD group activates Phosphatidylinositol-3,4,5-trisphosphate.
Phosphatidylinositol-3,4,5-trisphosphate activates AKT3/AKT1/AKT2.
AKT3/AKT1/AKT2 activates IKBKG/CHUK/IKBKB by phosphorylation.
AKT3/AKT1/AKT2 inhibits the complex of TSC2 + TSC1.
The complex of TSC2 + TSC1 inhibits RHEB.
RHEB activates MTOR.
MTOR inhibits EIF4EBP1 by phosphorylation.
MTOR activates RPS6KB2/RPS6KB1 by phosphorylation.
IKBKG/CHUK/IKBKB indirectly activates NFKB1/RELA.
EGFR activates GRB2.
EGFR indirectly activates PIK3CD group.
TNF activates TNFRSF1A.
TNFRSF1A activates the complex of RIPK1 + TRADD + TRAF5 + TRAF2.
The complex of RIPK1 + TRADD + TRAF5 + TRAF2 activates CHUK/IKBKB/IKBKG.
CHUK/IKBKB/IKBKG phosphorylates NFKBIA.
NFKBIA dissociates from NFKB1/RELA.
NFKB1/RELA induces expression of 112394151 [CCL2], CCL5, CXCL8 and IL6.
The complex of ITGAV + ITGB3 activates SRC.
SRC activates RAC1/RAC2/RAC3.
RAC1/RAC2/RAC3 inhibits RHOA.
CGAS activates Cyclic GMP-AMP.
Cyclic GMP-AMP activates STING1.
STING1 activates TBK1.
TBK1 activates IRF3 by phosphorylation.
IRF3 induces expression of 112395020 [IFNA] group (112395020 [IFNA], 112395023 [IFNA], 112395027 [IFNA], 112407025 [IFNA]) and IFNB1.
IL1B activates IL1R1.
IL1R1 indirectly activates CHUK/IKBKB/IKBKG.
GNB1 group (GNB1, GNB2, GNB3, GNB4, GNB5, GNG2, GNG3, GNG4, GNG5, GNG7, GNG8, GNG10, GNG11, GNG12, GNG13, GNGT1, GNGT2) activates PIK3CD group.
AKT3/AKT1/AKT2 activates CHUK/IKBKB/IKBKG by phosphorylation.
GNA11/112395611 [GNAQ] activates PLCB2 group (PLCB2, PLCB3, PLCB1, PLCB4).
PLCB2 group activates D-myo-Inositol 1,4,5-trisphosphate and Diacylglycerol.
D-myo-Inositol 1,4,5-trisphosphate activates ITPR1/ITPR2/ITPR3.
Calcium cation activates CALM1 group (CALM1, CALM2, CALML6, CALML4, CALM3, 112400993 [CALM], 112407558 [CALM], 112407559 [CALM]).
CALM1 group binds PPP3CA group (PPP3CA, PPP3CB, PPP3CC, PPP3R2).
PPP3CA group activates NFATC1 group (NFATC1, NFATC2, NFATC3, NFATC4) by dephosphorylation.
NFATC1 group induces expression of CXCL8 and PTGS2.
PTGS2 indirectly activates Prostaglandin E2.
Prostaglandin E2 activates PTGER1 group (PTGER1, PTGER2, PTGER3, PTGER4).
PTGER1 group activates 112402955 [GNAS]/112402987 [GNAS], GNAI2 group (GNAI2, GNAI1, GNAI3, GNAO1) and GNB1 group.
PIK3CD group indirectly activates AKT3/AKT1/AKT2.
AKT3/AKT1/AKT2 inhibits GSK3B.
GSK3B inhibits CTNNB1.
CTNNB1 induces expression of CCND1 and MYC.
GNAI2 group inhibits ADCY1 group (ADCY1, ADCY2, ADCY3, ADCY4, ADCY5, ADCY6, ADCY7, ADCY8, ADCY9).
ADCY1 group indirectly activates PRKACA/PRKACB.
PRKACA/PRKACB indirectly activates CTNNB1.
112402955 [GNAS]/112402987 [GNAS] activates ADCY1 group.
GNA12/GNA13 activates ARHGEF1 group (ARHGEF1, ARHGEF11, ARHGEF12, 112404727 [ARHGEF13]).
ARHGEF1 group activates RHOA.
RHOA activates ROCK1/ROCK2.
ROCK1/ROCK2 activates CTNNB1.
IL6 activates IL6R.
IL6R activates JAK1.
JAK1 activates STAT3.
STAT3 induces expression of CCND1, PTGS2 and VEGFA.
GNB1 group activates PLCB2 group.
GNB1 group indirectly activates RHOA.
RHOA indirectly activates MAP2K6.
MAP2K6 activates MAPK12 group (MAPK12, MAPK11, MAPK14, MAPK13).
MAPK12 group indirectly activates CREB1 group (CREB1, ATF2, ATF4, CREB3L2, CREB3L3, CREB3L4, CREB3L1, CREB3, CREB5, ATF6B).
CXCL12 activates CXCR4.
CXCR4 activates GNB1 group.
PRKACA/PRKACB activates CREB1 group.
Calcium cation activates PRKCA/PRKCB/PRKCG.
PRKCA/PRKCB/PRKCG indirectly activates PTK2B.
PTK2B activates the complex of PTK2 + CRK/CRKL + BCAR1 + PXN.
IL10RA/IL10RB activates JAK1.
The complex of TAP1/TAP2 + TAPBP binds the complex of PDIA3 + CALR/112395837 [CALR].
The complex of PDIA3 + CALR/112395837 [CALR] binds 112395459 [MHC1] group (112395459 [MHC1], 112395464 [MHC1], 112412724 [MHC1], 112414713 [MHC1]).
112395459 [MHC1] group binds B2M/112398547 [B2M].
112415059 [CDKN2A] inhibits MDM2.
MDM2 inhibits TP53.
TP53 induces expression of CDKN1A.
CDKN1A inhibits the complex of CDK4/CDK6 + CCND1.
The complex of CDK4/CDK6 + CCND1 phosphorylates RB1.
RB1 dissociates from E2F1/E2F2/E2F3.
CCL5 activates CCR1/CCR3/112403768 [CCR5].
112415059 [CDKN2A] inhibits the complex of CDK4/CDK6 + CCND1.
TNFRSF1A binds TRADD.
TRADD activates FADD.
FADD activates CASP8.
CASP8 activates CASP3.
FASLG activates FAS.
FAS activates FADD.
BAX activates CYCS group (CYCS, 112391536 [CYC], 112394162 [CYC], 112396438 [CYC], 112403640 [CYC], 112409526 [CYC], 112414113 [CYC]).
CYCS group activates CASP9.
CASP9 activates CASP3.
BAK1 activates CYCS group.

Genes
PIK3CD (112402798): phosphatidylinositol 4,5-bisphosphate 3-kinase catalytic subunit delta isoform isoform X1 [K00922; EC 2.7.1.153]
PIK3CB (112403325): phosphatidylinositol 4,5-bisphosphate 3-kinase catalytic subunit beta isoform [K00922; EC 2.7.1.153]
PIK3CA (112406349): LOW QUALITY PROTEIN: phosphatidylinositol 4,5-bisphosphate 3-kinase catalytic subunit alpha isoform [K00922; EC 2.7.1.153]
CDK4 (112394295): cyclin-dependent kinase 4 isoform X1 [K02089; EC 2.7.11.22]
CDK6 (112414528): cyclin-dependent kinase 6 [K02091; EC 2.7.11.22]
CTNNB1 (112405503): catenin beta-1 [K02105]
BAX (112415661): apoptosis regulator BAX [K02159]
CALM1 (112393864): calmodulin-1 [K02183]
112400993: calmodulin-like [K02183]
CALM2 (112405194): calmodulin-2 [K02183]
112407558: calmodulin-like [K02183]
112407559: calmodulin-like protein 3 [K02183]
CALML6 (112409928): calmodulin-like protein 6 isoform X1 [K02183]
CALML4 (112410874): calmodulin-like protein 4 isoform X1 [K02183]
CALM3 (112415452): calmodulin-3 [K02183]
CASP3 (112409662): caspase-3 isoform X1 [K02187; EC 3.4.22.56]
FADD (112402377): FAS-associated death domain protein [K02373]
NFKB1 (112393728): nuclear factor NF-kappa-B p105 subunit isoform X1 [K02580]
PIK3R3 (112400438): phosphatidylinositol 3-kinase regulatory subunit gamma [K02649]
PIK3R1 (112404930): phosphatidylinositol 3-kinase regulatory subunit alpha isoform X1 [K02649]
PIK3R2 (112414874): phosphatidylinositol 3-kinase regulatory subunit beta [K02649]
PRKCA (112410312): protein kinase C alpha type [K02677; EC 2.7.11.13]
HRAS (112402519): GTPase HRas isoform X1 [K02833]
RIPK1 (112395321): receptor-interacting serine\/threonine-protein kinase 1 [K02861; EC 2.7.11.1]
GSK3B (112415982): glycogen synthase kinase-3 beta isoform X1 [K03083; EC 2.7.11.26]
SOS2 (112391586): son of sevenless homolog 2 isoform X1 [K03099]
SOS1 (112405189): son of sevenless homolog 1 isoform X1 [K03099]
TNF (112395421): tumor necrosis factor [K03156]
TNFRSF1A (112391694): tumor necrosis factor receptor superfamily member 1A [K03158]
TRADD (112392222): tumor necrosis factor receptor type 1-associated DEATH domain protein [K03171]
TRAF2 (112411269): TNF receptor-associated factor 2 [K03173; EC 2.3.2.27]
CCR1 (112403766): C-C chemokine receptor type 1 [K04176]
CCR3 (112403765): C-C chemokine receptor type 3 [K04178]
112403768: C-C chemokine receptor type 5 [K04180]
CXCR4 (112412428): C-X-C chemokine receptor type 4 [K04189]
PTGER1 (112414711): prostaglandin E2 receptor EP1 subtype isoform X1 [K04258]
PTGER2 (112392874): prostaglandin E2 receptor EP2 subtype [K04259]
PTGER3 (112392777): prostaglandin E2 receptor EP3 subtype isoform X1 [K04260]
PTGER4 (112405977): prostaglandin E2 receptor EP4 subtype [K04261]
PRKACA (112414741): cAMP-dependent protein kinase catalytic subunit alpha [K04345; EC 2.7.11.11]
PRKACB (112415075): cAMP-dependent protein kinase catalytic subunit beta isoform X1 [K04345; EC 2.7.11.11]
GNA12 (112412027): guanine nucleotide-binding protein subunit alpha-12 [K04346]
GNG12 (112392790): guanine nucleotide-binding protein G(I)/G(S)/G(O) subunit gamma-12 [K04347]
PPP3CA (112393713): serine/threonine-protein phosphatase 2B catalytic subunit alpha isoform [K04348; EC 3.1.3.16]
PPP3CB (112396846): serine/threonine-protein phosphatase 2B catalytic subunit beta isoform isoform X1 [K04348; EC 3.1.3.16]
PPP3CC (112401437): serine/threonine-protein phosphatase 2B catalytic subunit gamma isoform isoform X1 [K04348; EC 3.1.3.16]
EGFR (112412693): epidermal growth factor receptor isoform X1 [K04361; EC 2.7.10.1]
PDGFRA (112400744): platelet-derived growth factor receptor alpha [K04363; EC 2.7.10.1]
GRB2 (112410317): growth factor receptor-bound protein 2 [K04364]
RAF1 (112407243): RAF proto-oncogene serine/threonine-protein kinase isoform X1 [K04366; EC 2.7.11.1]
MAP2K1 (112393112): dual specificity mitogen-activated protein kinase kinase 1 [K04368; EC 2.7.12.2]
MAP2K2 (112400165): dual specificity mitogen-activated protein kinase kinase 2 [K04369; EC 2.7.12.2]
MAPK3 (112399342): mitogen-activated protein kinase 3 [K04371; EC 2.7.11.24]
MAPK1 (112412232): mitogen-activated protein kinase 1 [K04371; EC 2.7.11.24]
ATF4 (112394733): cyclic AMP-dependent transcription factor ATF-4 [K04374]
ELK1 (112402600): ETS domain-containing protein Elk-1 isoform X1 [K04375]
MYC (112397143): myc proto-oncogene protein isoform X1 [K04377]
IL1R1 (112399067): interleukin-1 receptor type 1 isoform X1 [K04386]
FASLG (112391613): tumor necrosis factor ligand superfamily member 6 [K04389]
FAS (112399577): tumor necrosis factor receptor superfamily member 6 isoform X1 [K04390]
RAC1 (112399896): ras-related C3 botulinum toxin substrate 1 [K04392]
CASP8 (112407903): caspase-8 isoform X1 [K04398; EC 3.4.22.61]
CASP9 (112402819): caspase-9 [K04399; EC 3.4.22.62]
MAP2K6 (112410464): dual specificity mitogen-activated protein kinase kinase 6 [K04433; EC 2.7.12.2]
CRK (112392998): adapter molecule crk isoform X1 [K04438]
CRKL (112412224): crk-like protein [K04438]
MAPK12 (112394646): mitogen-activated protein kinase 12 isoform X1 [K04441; EC 2.7.11.24]
MAPK11 (112394700): mitogen-activated protein kinase 11 [K04441; EC 2.7.11.24]
MAPK14 (112413792): mitogen-activated protein kinase 14 isoform X1 [K04441; EC 2.7.11.24]
MAPK13 (112413934): mitogen-activated protein kinase 13 isoform X1 [K04441; EC 2.7.11.24]
NFATC1 (112406136): nuclear factor of activated T-cells, cytoplasmic 1 [K04446]
ATF2 (112391502): cyclic AMP-dependent transcription factor ATF-2 isoform X1 [K04450]
TP53 (112401891): cellular tumor antigen p53 [K04451]
AKT3 (112405757): RAC-gamma serine/threonine-protein kinase isoform X1 [K04456; EC 2.7.11.1]
AKT1 (112408453): RAC-alpha serine/threonine-protein kinase [K04456; EC 2.7.11.1]
AKT2 (112415459): RAC-beta serine/threonine-protein kinase [K04456; EC 2.7.11.1]
CHUK (112392983): inhibitor of nuclear factor kappa-B kinase subunit alpha isoform X1 [K04467; EC 2.7.11.10]
CCND1 (112402178): G1/S-specific cyclin-D1 [K04503]
RHOA (112395211): transforming protein RhoA [K04513]
ROCK1 (112408295): rho-associated protein kinase 1 isoform X1 [K04514; EC 2.7.11.39]
IL1B (112398981): interleukin-1 beta [K04519]
GNAO1 (112403775): LOW QUALITY PROTEIN: guanine nucleotide-binding protein G(o) subunit alpha [K04534]
GNB1 (112409899): guanine nucleotide-binding protein G(I)/G(S)/G(T) subunit beta-1 [K04536]
GNB2 (112399926): guanine nucleotide-binding protein G(I)/G(S)/G(T) subunit beta-2 [K04537]
GNB4 (112406364): guanine nucleotide-binding protein subunit beta-4 isoform X1 [K04538]
GNB5 (112405787): guanine nucleotide-binding protein subunit beta-5 isoform X1 [K04539]
GNG3 (112402139): guanine nucleotide-binding protein G(I)/G(S)/G(O) subunit gamma-3 [K04540]
GNG4 (112410724): guanine nucleotide-binding protein G(I)/G(S)/G(O) subunit gamma-4 [K04541]
GNG5 (112415074): guanine nucleotide-binding protein G(I)/G(S)/G(O) subunit gamma-5 isoform X1 [K04542]
GNG7 (112396396): guanine nucleotide-binding protein G(I)/G(S)/G(O) subunit gamma-7 [K04543]
GNG8 (112415625): guanine nucleotide-binding protein G(I)/G(S)/G(O) subunit gamma-8 [K04544]
GNG10 (112391353): guanine nucleotide-binding protein G(I)/G(S)/G(O) subunit gamma-10 [K04545]
GNG11 (112414544): guanine nucleotide-binding protein G(I)/G(S)/G(O) subunit gamma-11 isoform X1 [K04546]
GNG13 (112409571): guanine nucleotide-binding protein G(I)/G(S)/G(O) subunit gamma-13 [K04547]
GNGT1 (112414575): guanine nucleotide-binding protein G(T) subunit gamma-T1 [K04548]
GNGT2 (112398559): guanine nucleotide-binding protein G(I)/G(S)/G(O) subunit gamma-T2 [K04549]
GNAI2 (112394627): guanine nucleotide-binding protein G(i) subunit alpha-2 [K04630]
GNAI1 (112395048): guanine nucleotide-binding protein G(i) subunit alpha-1 [K04630]
GNAI3 (112397853): guanine nucleotide-binding protein G(k) subunit alpha [K04630]
112402955: guanine nucleotide-binding protein G(s) subunit alpha isoforms XLas-like [K04632]
112402987: neuroendocrine secretory protein 55-like [K04632]
112395611: guanine nucleotide-binding protein G(q) subunit alpha [K04634]
GNA11 (112396330): guanine nucleotide-binding protein subunit alpha-11 [K04635]
GNA13 (112410234): guanine nucleotide-binding protein subunit alpha-13 [K04639]
SP1 (112394040): transcription factor Sp1 [K04684]
RPS6KB2 (112402503): ribosomal protein S6 kinase beta-2 [K04688; EC 2.7.11.1]
RPS6KB1 (112408022): ribosomal protein S6 kinase beta-1 isoform X1 [K04688; EC 2.7.11.1]
STAT3 (112399936): signal transducer and activator of transcription 3 isoform X1 [K04692]
NFKBIA (112411167): NF-kappa-B inhibitor alpha [K04734]
RELA (112402272): transcription factor p65 [K04735]
ITPR1 (112400978): inositol 1,4,5-trisphosphate receptor type 1 isoform X1 [K04958]
ITPR2 (112391770): inositol 1,4,5-trisphosphate receptor type 2 isoform X1 [K04959]
ITPR3 (112414026): inositol 1,4,5-trisphosphate receptor type 3 [K04960]
112411917: C-X-C chemokine receptor type 2 isoform X1 [K05050]
IL6R (112401726): interleukin-6 receptor subunit alpha [K05055]
IL10RA (112403931): interleukin-10 receptor subunit alpha isoform X1 [K05134]
IL10RB (112408637): interleukin-10 receptor subunit beta isoform X1 [K05135]
IL6 (112395338): interleukin-6 [K05405]
112408084: C-C motif chemokine 3-like [K05408]
TBK1 (112394248): serine/threonine-protein kinase TBK1 [K05410; EC 2.7.11.10]
IRF3 (112415465): interferon regulatory factor 3 [K05411]
112395020: interferon alpha-1-like [K05414]
112395023: interferon alpha-1-like [K05414]
112395027: interferon alpha-1-like [K05414]
112407025: interferon alpha-1-like [K05414]
IFNB1 (112407026): interferon beta [K05415]
VEGFA (112413893): vascular endothelial growth factor A [K05448]
CX3CL1 (112401238): C-X3-C motif chemokine 1 [K05508]
TAP1 (112413857): antigen peptide transporter 1 [K05653; EC 7.4.2.14]
TAP2 (112413821): antigen peptide transporter 2 [K05654; EC 7.4.2.14]
SRC (112398489): proto-oncogene tyrosine-protein kinase Src [K05704; EC 2.7.10.2]
PTK2 (112397030): focal adhesion kinase 1 isoform X1 [K05725; EC 2.7.10.2]
BCAR1 (112393343): breast cancer anti-estrogen resistance protein 1 isoform X1 [K05726]
PXN (112397371): paxillin isoform X1 [K05760]
PLCB2 (112391181): 1-phosphatidylinositol 4,5-bisphosphate phosphodiesterase beta-2 isoform X1 [K05858; EC 3.1.4.11]
PLCB3 (112402291): 1-phosphatidylinositol 4,5-bisphosphate phosphodiesterase beta-3 [K05858; EC 3.1.4.11]
PLCB1 (112412530): 1-phosphatidylinositol 4,5-bisphosphate phosphodiesterase beta-1 [K05858; EC 3.1.4.11]
PLCB4 (112412538): 1-phosphatidylinositol 4,5-bisphosphate phosphodiesterase beta-4 [K05858; EC 3.1.4.11]
CREB1 (112395221): cyclic AMP-responsive element-binding protein 1 isoform X1 [K05870]
PTK2B (112414976): protein-tyrosine kinase 2-beta isoform X1 [K05871; EC 2.7.10.2]
PPP3R2 (112392624): LOW QUALITY PROTEIN: calcineurin subunit B type 2 [K06268]
ITGAV (112403267): integrin alpha-V [K06487]
ITGB3 (112410352): integrin beta-3 isoform X1 [K06493]
RB1 (112406557): retinoblastoma-associated protein [K06618]
E2F3 (112396632): transcription factor E2F3 [K06620]
112415059: cyclin-dependent kinase inhibitor 2A-like [K06621]
CDKN1A (112414074): cyclin-dependent kinase inhibitor 1 [K06625]
MDM2 (112394100): E3 ubiquitin-protein ligase Mdm2 isoform X1 [K06643; EC 2.3.2.27]
112395459: LOW QUALITY PROTEIN: BOLA class I histocompatibility antigen, alpha chain BL3-7-like [K06751]
112395464: LOW QUALITY PROTEIN: BOLA class I histocompatibility antigen, alpha chain BL3-6-like [K06751]
112412724: HLA class I histocompatibility antigen, B-41 alpha chain-like [K06751]
112414713: H-2 class I histocompatibility antigen, Q10 alpha chain-like isoform X1 [K06751]
MTOR (112402675): serine/threonine-protein kinase mTOR isoform X1 [K07203; EC 2.7.11.1]
EIF4EBP1 (112413144): eukaryotic translation initiation factor 4E-binding protein 1 [K07205]
TSC1 (112411342): hamartin isoform X1 [K07206]
TSC2 (112409519): tuberin isoform X1 [K07207]
RHEB (112405904): GTP-binding protein Rheb [K07208]
IKBKB (112413114): inhibitor of nuclear factor kappa-B kinase subunit beta isoform X1 [K07209; EC 2.7.11.10]
IKBKG (112400454): NF-kappa-B essential modulator isoform X1 [K07210]
ARHGEF12 (112411052): Rho guanine nucleotide exchange factor 12 [K07532]
GNB3 (112391810): guanine nucleotide-binding protein G(I)/G(S)/G(T) subunit beta-3 isoform X1 [K07825]
GNG2 (112392854): guanine nucleotide-binding protein G(I)/G(S)/G(O) subunit gamma-2 isoform X1 [K07826]
KRAS (112391643): GTPase KRas isoform X1 [K07827]
NRAS (112413065): GTPase NRas [K07828]
RAC2 (112410787): ras-related C3 botulinum toxin substrate 2 [K07860]
RAC3 (112410198): ras-related C3 botulinum toxin substrate 3 [K07861]
ADCY1 (112400149): adenylate cyclase type 1 [K08041; EC 4.6.1.1]
ADCY2 (112404518): adenylate cyclase type 2 [K08042; EC 4.6.1.1]
ADCY3 (112412774): adenylate cyclase type 3 isoform X1 [K08043; EC 4.6.1.1]
ADCY4 (112405010): adenylate cyclase type 4 isoform X1 [K08044; EC 4.6.1.1]
ADCY5 (112407274): LOW QUALITY PROTEIN: adenylate cyclase type 5 [K08045; EC 4.6.1.1]
ADCY6 (112394265): adenylate cyclase type 6 [K08046; EC 4.6.1.1]
ADCY7 (112401228): adenylate cyclase type 7 isoform X1 [K08047; EC 4.6.1.1]
ADCY8 (112397114): adenylate cyclase type 8 [K08048; EC 4.6.1.1]
ADCY9 (112409457): adenylate cyclase type 9 [K08049; EC 4.6.1.1]
112398547: beta-2-microglobulin [K08055]
B2M (112402512): beta-2-microglobulin [K08055]
PDIA3 (112391248): protein disulfide-isomerase A3 [K08056; EC 5.3.4.1]
112395837: LOW QUALITY PROTEIN: calreticulin-like [K08057]
CALR (112414910): calreticulin [K08057]
TAPBP (112413922): tapasin isoform X1 [K08058]
112391536: cytochrome c 2 [K08738]
112394162: cytochrome c-like [K08738]
112396438: cytochrome c-like [K08738]
112403640: LOW QUALITY PROTEIN: cytochrome c-like [K08738]
CYCS (112406320): cytochrome c [K08738]
112409526: cytochrome c-like [K08738]
112414113: LOW QUALITY PROTEIN: cytochrome c-like [K08738]
CREB5 (112406282): cyclic AMP-responsive element-binding protein 5 [K09047]
CREB3L2 (112397455): cyclic AMP-responsive element-binding protein 3-like protein 2 [K09048]
CREB3L3 (112400124): cyclic AMP-responsive element-binding protein 3-like protein 3 [K09048]
CREB3L4 (112401787): cyclic AMP-responsive element-binding protein 3-like protein 4 isoform X1 [K09048]
CREB3L1 (112402296): cyclic AMP-responsive element-binding protein 3-like protein 1 [K09048]
CREB3 (112411704): cyclic AMP-responsive element-binding protein 3 [K09048]
ATF6B (112395436): cyclic AMP-dependent transcription factor ATF-6 beta [K09049]
E2F2 (112414298): transcription factor E2F2 isoform X1 [K09389]
TRAF5 (112403568): TNF receptor-associated factor 5 isoform X1 [K09849]
CXCL8 (112405659): interleukin-8 [K10030]
CXCL12 (112395745): C-X-C motif chemokine 12 [K10031]
JAK1 (112412959): tyrosine-protein kinase JAK1 [K11217; EC 2.7.10.2]
PTGS2 (112403598): prostaglandin G/H synthase 2 [K11987; EC 1.14.99.1]
ARHGEF1 (112415367): Rho guanine nucleotide exchange factor 1 [K12330]
ARHGEF11 (112401825): Rho guanine nucleotide exchange factor 11 [K12331]
CCL5 (112408067): C-C motif chemokine 5 [K12499]
STING1 (112404461): stimulator of interferon genes protein isoform X1 [K12654]
112408082: C-C motif chemokine 4 [K12964]
BAK1 (112414038): bcl-2 homologous antagonist/killer isoform X1 [K14021]
112394151: C-C motif chemokine 2 [K14624]
112404727: A-kinase anchor protein 13 [K16529]
NFATC2 (112403017): nuclear factor of activated T-cells, cytoplasmic 2 isoform X1 [K17332]
NFATC3 (112392227): nuclear factor of activated T-cells, cytoplasmic 3 isoform X1 [K17333]
NFATC4 (112405045): nuclear factor of activated T-cells, cytoplasmic 4 isoform X1 [K17334]
ROCK2 (112394771): rho-associated protein kinase 2 isoform X1 [K17388; EC 2.7.11.39]
E2F1 (112398484): transcription factor E2F1 [K17454]
CGAS (112390807): cyclic GMP-AMP synthase [K17834; EC 2.7.7.86]
PRKCB (112399411): protein kinase C beta type isoform X1 [K19662; EC 2.7.11.13]
PRKCG (112397907): protein kinase C gamma type [K19663; EC 2.7.11.13]
TAPBPL (112391650): tapasin-related protein [K28445]
